Organism: Triticum dicoccoides
Source: MapMan bin assignment (PLAZA 5.0)

Genes assigned to this bin (4):
TRIDC5BG058650, TRIDC5AG054750, TRIDC5AG004480, TRIDC5BG004800

MapMan bin: Lipid metabolism > fatty acid biosynthesis > acetyl-CoA generation > plastidial pyruvate dehydrogenase complex > E1 pyruvate dehydrogenase subcomplex > subunit beta
Identifier: 5.1.2.2.1.2
Parent bin: Lipid metabolism > fatty acid biosynthesis > acetyl-CoA generation > plastidial pyruvate dehydrogenase complex > E1 pyruvate dehydrogenase subcomplex
